Alpha-ribazole biosynthesis in Clostridium thermobutyricum

Class: Nucleoside biosynthesis. Proteins placed by automatic annotation (unreviewed entries).

Sub-pathway: alpha-ribazole from 5,6-dimethylbenzimidazole
Step 1 of 2: nicotinate-nucleotide--dimethylbenzimidazole phosphoribosyltransferase (EC 2.4.2.21). Genes: cobT (HMPREF1092_00761, N9Y5U9)
  5,6-dimethylbenzimidazole + nicotinate beta-D-ribonucleotide = alpha-ribazole 5'-phosphate + nicotinate + H(+) [RHEA:11196]
